Protein neddylation in Heterobasidion irregulare TC 32-1

Class: Protein modification. Proteins placed by automatic annotation (unreviewed entries).

Other members. Genes: HETIRDRAFT_436723 (W4JQC1), HETIRDRAFT_415036 (W4KLY1)
